Organism: Phallusia mammillata. Proteins placed by automatic annotation (unreviewed entries).

Member: thymidylate synthase (EC 2.1.1.45). Genes: Tyms (A0A6F9DVD3)
  dUMP + (6R)-5,10-methylene-5,6,7,8-tetrahydrofolate = 7,8-dihydrofolate + dTMP [RHEA:12104]

Pathway: dTTP biosynthesis (pyrimidine metabolism) in Phallusia mammillata.
